Organism: Acidiphilium cryptum JF-5. Proteins placed by automatic annotation (unreviewed entries).

Sub-pathway: (S)-malate from isocitrate
Step 2 of 2: malate synthase (EC 2.3.3.9). Genes: glcB (Acry_1243, A5FXX2)
  glyoxylate + acetyl-CoA + H2O = (S)-malate + CoA + H(+) [RHEA:18181]

Pathway: glyoxylate cycle (carbohydrate metabolism) in Acidiphilium cryptum JF-5.
